A KEGG organism pathway
Organism: Haloplanus aerogenes (Prokaryotes > Archaea > Methanobacteriota > Haloplanus)
Genes are placed on KEGG's reference pathway by orthology. The organism may not use every step.

## Reaction sequence 1
Step 1: 3-Methyl-2-oxobutanoic acid => 2-Dehydropantoate. 5,10-Methylenetetrahydrofolate + 3-Methyl-2-oxobutanoic acid + H2O <=> Tetrahydrofolate + 2-Dehydropantoate (R01226, EC 2.1.2.11). Catalysed by 3-methyl-2-oxobutanoate hydroxymethyltransferase: panB (DU502_07840).
Step 2: 2-Dehydropantoate <=> (R)-Pantoate. (R)-Pantoate + NADP+ <=> 2-Dehydropantoate + NADPH + H+ (R02472, EC 1.1.1.169). Catalysed by 2-dehydropantoate 2-reductase: DU502_15935, DU502_07845.
Step 3: (R)-Pantoate => (R)-4-Phosphopantoate. ATP + (R)-Pantoate <=> ADP + (R)-4-Phosphopantoate (R09378, EC 2.7.1.169). Catalysed by pantoate kinase: DU502_04750.
Step 4: (R)-4-Phosphopantoate => D-4'-Phosphopantothenate. ATP + (R)-4-Phosphopantoate + beta-Alanine <=> AMP + Diphosphate + D-4'-Phosphopantothenate (R09379, EC 6.3.2.36). Catalysed by 4-phosphopantoate---beta-alanine ligase: DU502_04755.
Step 5: D-4'-Phosphopantothenate => (R)-4'-Phosphopantothenoyl-L-cysteine. CTP + D-4'-Phosphopantothenate + L-Cysteine <=> CMP + Diphosphate + (R)-4'-Phosphopantothenoyl-L-cysteine (R04231, EC 6.3.2.5). Catalysed by phosphopantothenoylcysteine decarboxylase / phosphopantothenate---cysteine ligase: coaBC (DU502_09270).
Step 6: (R)-4'-Phosphopantothenoyl-L-cysteine => Pantetheine 4'-phosphate. (R)-4'-Phosphopantothenoyl-L-cysteine <=> Pantetheine 4'-phosphate + CO2 (R03269, EC 4.1.1.36). Catalysed by phosphopantothenoylcysteine decarboxylase / phosphopantothenate---cysteine ligase: coaBC.
Step 7: Pantetheine 4'-phosphate <=> Dephospho-CoA. ATP + Pantetheine 4'-phosphate <=> Diphosphate + Dephospho-CoA (R03035, EC 2.7.7.3). Catalysed by pantetheine-phosphate adenylyltransferase: DU502_12810, DU502_08725.
Step 8: Dephospho-CoA => CoA. GTP + Dephospho-CoA <=> GDP + CoA (R12608, EC 2.7.1.237). Catalysed by GTP-dependent dephospho-CoA kinase: DU502_01850.

## Reaction sequence 2 (genes listed for only part of it)
Step 1: L-Valine <=> 3-Methyl-2-oxobutanoic acid. L-Valine + 2-Oxoglutarate <=> 3-Methyl-2-oxobutanoic acid + L-Glutamate (R01214, EC 2.6.1.42). Catalysed by branched-chain amino acid aminotransferase: DU502_15130, DU502_02325, DU502_06775.
Step 2: 3-Methyl-2-oxobutanoic acid => 2-Dehydropantoate. Reaction R01226 (panB), as in step 1 of reaction sequence 1.
Step 3: 2-Dehydropantoate <=> (R)-Pantoate. Reaction R02472 (DU502_15935, DU502_07845), as in step 2 of reaction sequence 1.
Step 4: New starting compound: L-Aspartate => beta-Alanine. L-Aspartate <=> beta-Alanine + CO2 (R00489, EC 4.1.1.11). Catalysed by tyrosine decarboxylase / aspartate 1-decarboxylase: mfnA (DU502_04300).
Step 5: (R)-Pantoate + beta-Alanine => Pantothenate. Reaction R02473. No gene is listed for this step.

## Further reactions
* 3-Aminopropanal => beta-Alanine. 3-Aminopropanal + NAD+ + H2O <=> beta-Alanine + NADH + H+ (R00904, EC 1.2.1.3). Catalysed by aldehyde dehydrogenase (NAD+): DU502_06730.
* Pyruvate => (S)-2-Acetolactate. (S)-2-Acetolactate + CO2 <=> 2 Pyruvate (R00226, EC 2.2.1.6). Catalysed by acetolactate synthase I/II/III large subunit: DU502_11715, DU502_12780, DU502_08065, DU502_01070, ilvB (DU502_10900), DU502_02690; acetolactate synthase I/III small subunit: ilvN (DU502_10895).
* (S)-2-Acetolactate => (R)-2,3-Dihydroxy-3-methylbutanoate. (R)-2,3-Dihydroxy-3-methylbutanoate + NADP+ <=> (S)-2-Acetolactate + NADPH + H+ (R04439, EC 1.1.1.86). Catalysed by ketol-acid reductoisomerase: ilvC (DU502_10890).
* (R)-2,3-Dihydroxy-3-methylbutanoate => 3-Methyl-2-oxobutanoic acid. (R)-2,3-Dihydroxy-3-methylbutanoate <=> 3-Methyl-2-oxobutanoic acid + H2O (R04441, EC 4.2.1.9). Catalysed by dihydroxy-acid dehydratase: ilvD (DU502_15015).
* 5,6-Dihydrouracil => 3-Ureidopropionate. 5,6-Dihydrouracil + H2O <=> 3-Ureidopropionate (R02269, EC 3.5.2.2). Catalysed by dihydropyrimidinase: DU502_05280.
* 3-Ureidopropionate => beta-Alanine. 3-Ureidopropionate + H2O <=> beta-Alanine + CO2 + Ammonia (R00905, EC 3.5.1.6). Catalysed by beta-ureidopropionase / N-carbamoyl-L-amino-acid hydrolase: DU502_05290, DU502_01940.

Name of this pathway: Pantothenate and CoA biosynthesis - Haloplanus aerogenes
KEGG pathway haer00770
Class: Metabolism > Metabolism of cofactors and vitamins

## Modules complete in this genome
* Valine/isoleucine biosynthesis, pyruvate => valine / 2-oxobutanoate => isoleucine (M00019)
* Coenzyme A biosynthesis, archaea, 2-oxoisovalerate => 4-phosphopantoate => CoA (M00914)
